Pathway: Inositol phosphate metabolism - Egibacter rhizosphaerae
KEGG pathway erz00562
Organism: Egibacter rhizosphaerae (Prokaryotes > Bacteria > Actinomycetota > Egibacter)
Genes are placed on KEGG's reference pathway by orthology. The organism may not use every step.
Class: Metabolism > Carbohydrate metabolism

[Reactions]
- 1D-myo-Inositol 3-phosphate => myo-Inositol. 1D-myo-Inositol 3-phosphate + H2O <=> myo-Inositol + Orthophosphate (R01187, EC 3.1.3.25). Catalysed by myo-inositol-1(or 4)-monophosphatase: ER308_07605, ER308_15745, ER308_03085, ER308_04930.
- Inositol 1-phosphate => myo-Inositol. Inositol 1-phosphate + H2O <=> myo-Inositol + Orthophosphate (R01185, EC 3.1.3.25). Catalysed by myo-inositol-1(or 4)-monophosphatase: ER308_07605, ER308_15745, ER308_03085, ER308_04930.
- myo-Inositol <=> 2,4,6/3,5-Pentahydroxycyclohexanone. myo-Inositol + NAD+ <=> 2,4,6/3,5-Pentahydroxycyclohexanone + NADH + H+ (R01183, EC 1.1.1.18). Catalysed by myo-inositol 2-dehydrogenase / D-chiro-inositol 1-dehydrogenase: ER308_08015, ER308_15755.
- 2,4,6/3,5-Pentahydroxycyclohexanone <=> 3D-3,5/4-Trihydroxycyclohexane-1,2-dione. 2,4,6/3,5-Pentahydroxycyclohexanone <=> 3D-3,5/4-Trihydroxycyclohexane-1,2-dione + H2O (R02782, EC 4.2.1.44). Catalysed by inosose dehydratase: ER308_08025, ER308_16035.
- 3D-3,5/4-Trihydroxycyclohexane-1,2-dione => 5-Deoxy-D-glucuronate. 3D-3,5/4-Trihydroxycyclohexane-1,2-dione + H2O <=> 5-Deoxy-D-glucuronate (R08603, EC 3.7.1.22). Catalysed by 3D-(3,5/4)-trihydroxycyclohexane-1,2-dione acylhydrolase (decyclizing): iolD (ER308_07980).
- 5-Deoxy-D-glucuronate <=> 2-Deoxy-5-keto-D-gluconic acid (R08503, EC 5.3.1.30). Catalysed by 5-deoxy-glucuronate isomerase: iolB (ER308_07985).
- 2-Deoxy-5-keto-D-gluconic acid => 2-Deoxy-5-keto-D-gluconic acid 6-phosphate. 2-Deoxy-5-keto-D-gluconic acid + ATP <=> 2-Deoxy-5-keto-D-gluconic acid 6-phosphate + ADP (R05661, EC 2.7.1.92). Catalysed by 5-dehydro-2-deoxygluconokinase: iolC (ER308_08020).
- 3-Oxopropanoate => Acetyl-CoA. 3-Oxopropanoate + CoA + NAD+ <=> Acetyl-CoA + CO2 + NADH + H+ (R00705, EC 1.2.1.18, 1.2.1.27). Catalysed by malonate-semialdehyde dehydrogenase (acetylating) / methylmalonate-semialdehyde dehydrogenase: ER308_07975.
- 3-Oxopropanoate => Acetyl-CoA. 3-Oxopropanoate + CoA + NADP+ <=> Acetyl-CoA + CO2 + NADPH + H+ (R00706, EC 1.2.1.18). Catalysed by malonate-semialdehyde dehydrogenase (acetylating) / methylmalonate-semialdehyde dehydrogenase: ER308_07975.
- Glycerone phosphate => D-Glyceraldehyde 3-phosphate. D-Glyceraldehyde 3-phosphate <=> Glycerone phosphate (R01015, EC 5.3.1.1). Catalysed by triosephosphate isomerase (TIM): ER308_20820.
- myo-Inositol 4-phosphate => myo-Inositol. myo-Inositol 4-phosphate + H2O <=> myo-Inositol + Orthophosphate (R01186, EC 3.1.3.25). Catalysed by myo-inositol-1(or 4)-monophosphatase: ER308_07605, ER308_15745, ER308_03085, ER308_04930.
- D-Glucose 6-phosphate <=> 1D-myo-Inositol 3-phosphate (R07324, EC 5.5.1.4). Catalysed by myo-inositol-1-phosphate synthase: ER308_10955.
- 1D-chiro-Inositol <=> 1-Keto-D-chiro-inositol. 1D-chiro-Inositol + NAD+ <=> 1-Keto-D-chiro-inositol + NADH + H+ (R09951, EC 1.1.1.369). Catalysed by myo-inositol 2-dehydrogenase / D-chiro-inositol 1-dehydrogenase: ER308_08015, ER308_15755.
